One subsystem of EMBL GEMs Streptococcus halotolerans HTS9, a genome-scale metabolic model of Streptococcus halotolerans HTS9: 3 reactions.
The model file names no subsystems; reactions are grouped by the subsystem or pathway that their identifiers have in BiGG, VMH, KEGG or MetaCyc, so a group may be only a fragment of its pathway.

1. FAO10
   ATP + 9 CoA + 7 FAD + 8 H2O + 8 NAD+ + Octadecenoate (n-C18:1) → 9 Acetyl-CoA + AMP + 7 FADH2 + 8 H+ + 8 NADH + Diphosphate  (cytosol)

2. Fatty acid oxidation (octadecanoate)
   ATP + 9 CoA + 8 FAD + 8 H2O + 8 NAD+ + Octadecanoate (n-C18:0) → 9 Acetyl-CoA + AMP + 8 FADH2 + 8 H+ + 8 NADH + Diphosphate  (cytosol)

3. PLCD
   H2O + Phosphatidyl 1D myo inositol → 1,2-Diacyl-sn-glycerol (dihexadecanoyl, n-C16:0) + H+ + 1D-myo-Inositol 1-phosphate  (cytosol)

Subsystem: Fatty Acid Metabolism